INTERSTITIAL LUNG AND LIVER DISEASE
Mus musculus, Rat Genome Database disease ontology annotations

An autosomal recessive disorder characterized by onset of respiratory insufficiency and progressive liver disease in infancy or early childhood.

Identifier: DOID:9002394
Synonyms: ILLD; PULMONARY ALVEOLAR PROTEINOSIS, REUNION ISLAND; SEVERE EARLY-ONSET PULMONARY ALVEOLAR PROTEINOSIS DUE TO MARS DEFICIENCY
Parent terms: is a interstitial lung disease; is a liver disease
Evidence codes: ISO sequence orthology

Genes annotated directly (1):
- Mars1 (methionine-tRNA synthetase 1): ISO from OMIM; ISO from ClinVar PMID:24103465
